Organism: Olea europaea
Source: MapMan bin assignment (PLAZA 5.0)

Genes assigned to this bin (3):
- Oeu011025.1
- Oeu037861.2
- Oeu042323.1

MapMan bin: External stimuli response > light > UV-B light > photoreceptor (UVR8)
Identifier: 26.1.3.1
Parent bin: External stimuli response > light > UV-B light
